IMP biosynthesis via de novo pathway in Pseudoclavibacter chungangensis

Class: Purine metabolism. Proteins placed by automatic annotation (unreviewed entries).

Sub-pathway: IMP from 5-formamido-1-(5-phospho-D-ribosyl)imidazole-4-carboxamide
Step 1 of 1: IMP cyclohydrolase (EC 3.5.4.10); phosphoribosylaminoimidazolecarboxamide formyltransferase (EC 2.1.2.3). Genes: purH (F8O01_02585, A0A7J5C009)
  IMP + H2O = 5-formamido-1-(5-phospho-D-ribosyl)imidazole-4-carboxamide [RHEA:18445]
  (6R)-10-formyltetrahydrofolate + 5-amino-1-(5-phospho-beta-D-ribosyl)imidazole-4-carboxamide = 5-formamido-1-(5-phospho-D-ribosyl)imidazole-4-carboxamide + (6S)-5,6,7,8-tetrahydrofolate [RHEA:22192]

Sub-pathway: N(1)-(5-phospho-D-ribosyl)glycinamide from 5-phospho-alpha-D-ribose 1-diphosphate
Step 1 of 2: amidophosphoribosyltransferase (EC 2.4.2.14). Genes: purF (F8O01_00890, A0A7J5C200)
  5-phospho-beta-D-ribosylamine + L-glutamate + diphosphate = 5-phospho-alpha-D-ribose 1-diphosphate + L-glutamine + H2O [RHEA:14905]
Step 2 of 2: phosphoribosylamine--glycine ligase (EC 6.3.4.13). Genes: purD (F8O01_00835, A0A7J5C1K5)
  5-phospho-beta-D-ribosylamine + glycine + ATP = N(1)-(5-phospho-beta-D-ribosyl)glycinamide + ADP + phosphate + H(+) [RHEA:17453]

Sub-pathway: N(2)-formyl-N(1)-(5-phospho-D-ribosyl)glycinamide from N(1)-(5-phospho-D-ribosyl)glycinamide (10-formyl THF route)
Step 1 of 1: phosphoribosylglycinamide formyltransferase 1 (EC 2.1.2.2). Genes: purN (F8O01_02580, A0A7J5C0E6)
  N(1)-(5-phospho-beta-D-ribosyl)glycinamide + (6R)-10-formyltetrahydrofolate = N(2)-formyl-N(1)-(5-phospho-beta-D-ribosyl)glycinamide + (6S)-5,6,7,8-tetrahydrofolate + H(+) [RHEA:15053]

Sub-pathway: 5-amino-1-(5-phospho-D-ribosyl)imidazole from N(2)-formyl-N(1)-(5-phospho-D-ribosyl)glycinamide
Step 1 of 2: phosphoribosylformylglycinamidine synthase (EC 6.3.5.3). Genes: purL (F8O01_00720, A0A7J5C1L3), purS (F8O01_00800, A0A7J5C415)
  N(2)-formyl-N(1)-(5-phospho-beta-D-ribosyl)glycinamide + L-glutamine + ATP + H2O = 2-formamido-N(1)-(5-O-phospho-beta-D-ribosyl)acetamidine + L-glutamate + ADP + phosphate + H(+) [RHEA:17129]
Step 1 of 2: phosphoribosylformylglycinamidine synthase (EC 6.3.5.3); glutaminase (EC 3.5.1.2). Genes: purQ (F8O01_00795, A0A7J5C1L5)
  N(2)-formyl-N(1)-(5-phospho-beta-D-ribosyl)glycinamide + L-glutamine + ATP + H2O = 2-formamido-N(1)-(5-O-phospho-beta-D-ribosyl)acetamidine + L-glutamate + ADP + phosphate + H(+) [RHEA:17129]
  L-glutamine + H2O = L-glutamate + NH4(+) [RHEA:15889]
Step 2 of 2: phosphoribosylformylglycinamidine cyclo-ligase (EC 6.3.3.1). Genes: purM (F8O01_00910, A0A7J5C436)
  2-formamido-N(1)-(5-O-phospho-beta-D-ribosyl)acetamidine + ATP = 5-amino-1-(5-phospho-beta-D-ribosyl)imidazole + ADP + phosphate + H(+) [RHEA:23032]

Sub-pathway: 5-amino-1-(5-phospho-D-ribosyl)imidazole-4-carboxylate from 5-amino-1-(5-phospho-D-ribosyl)imidazole (N5-CAIR route)
Step 1 of 2: 5-(carboxyamino)imidazole ribonucleotide synthase (EC 6.3.4.18). Genes: purK (F8O01_05925, A0A7J5BZX5)
  5-amino-1-(5-phospho-beta-D-ribosyl)imidazole + hydrogencarbonate + ATP = 5-carboxyamino-1-(5-phospho-D-ribosyl)imidazole + ADP + phosphate + 2 H(+) [RHEA:19317]
Step 2 of 2: 5-(carboxyamino)imidazole ribonucleotide mutase (EC 5.4.99.18). Genes: purE (F8O01_05930, A0A7J5BZ96)
  5-carboxyamino-1-(5-phospho-D-ribosyl)imidazole + H(+) = 5-amino-1-(5-phospho-D-ribosyl)imidazole-4-carboxylate [RHEA:13193]

Sub-pathway: 5-amino-1-(5-phospho-D-ribosyl)imidazole-4-carboxamide from 5-amino-1-(5-phospho-D-ribosyl)imidazole-4-carboxylate
Step 1 of 2: phosphoribosylaminoimidazolesuccinocarboxamide synthase (EC 6.3.2.6). Genes: purC (F8O01_00830, A0A7J5C1Z2)
  5-amino-1-(5-phospho-D-ribosyl)imidazole-4-carboxylate + L-aspartate + ATP = (2S)-2-[5-amino-1-(5-phospho-beta-D-ribosyl)imidazole-4-carboxamido]succinate + ADP + phosphate + 2 H(+) [RHEA:22628]

Sub-pathway: formate from 10-formyl-5,6,7,8-tetrahydrofolate
Step 1 of 1: formyltetrahydrofolate deformylase (EC 3.5.1.10). Genes: purU (F8O01_03185, A0A7J5C0C3), purU (F8O01_02655, A0A7J5C0J0)
  (6R)-10-formyltetrahydrofolate + H2O = (6S)-5,6,7,8-tetrahydrofolate + formate + H(+) [RHEA:19833]
